# Lj3g3v0948220 targets

Organism: Lotus japonicus
Source: PlantRegMap
Method: promoter motif matches that lie in conserved elements or pass the FunTFBS conservation filter

Targets with a functional binding site (FunTFBS) (78):
Lj0g3v0046799, Lj0g3v0048069, Lj0g3v0062609, Lj0g3v0090069, Lj0g3v0114179, Lj0g3v0114859, Lj0g3v0123869, Lj0g3v0133979, Lj0g3v0144589, Lj0g3v0241379, Lj0g3v0256569, Lj0g3v0269319, Lj0g3v0277629, Lj0g3v0280419, Lj0g3v0292599, Lj0g3v0294969, Lj0g3v0294979, Lj0g3v0318089, Lj0g3v0323029, Lj0g3v0324929, Lj0g3v0343369, Lj0g3v0350589, Lj1g3v0129860, Lj1g3v0416160, Lj1g3v0984370,
Lj1g3v1137240, Lj1g3v1465210, Lj1g3v1786110, Lj1g3v1991480, Lj1g3v3329130, Lj1g3v3847180, Lj1g3v4107170, Lj1g3v4717480, Lj1g3v4957800, Lj2g3v1068390, Lj2g3v1239960, Lj2g3v1351550, Lj2g3v1536330.2, Lj2g3v2124320, Lj2g3v2125730, Lj2g3v2315140, Lj2g3v2661580, Lj2g3v2974840, Lj2g3v3088320, Lj3g3v0115940, Lj3g3v0478030, Lj3g3v0478040, Lj3g3v1089400, Lj3g3v1131230, Lj3g3v1132450,
Lj3g3v2737460, Lj3g3v2971780.2, Lj3g3v3006350, Lj3g3v3033240, Lj3g3v3765550, Lj4g3v0281150, Lj4g3v0336690, Lj4g3v0575440, Lj4g3v0669480, Lj4g3v0975500, Lj4g3v1388650, Lj4g3v2092570, Lj4g3v2290290, Lj4g3v2605810, Lj4g3v2691920, Lj4g3v2800560, Lj4g3v3099250, Lj5g3v0108140, Lj5g3v0659760, Lj5g3v0670730, Lj5g3v1302270, Lj5g3v1697170, Lj5g3v2029550, Lj6g3v0574710, Lj6g3v1269750,
Lj6g3v1538090, Lj6g3v1753210, Lj6g3v2218220

Targets with a motif in a conserved element (415):
Lj0g3v0364319, Lj0g3v0341049, Lj0g3v0328859, Lj0g3v0292949, Lj0g3v0323979, Lj0g3v0351619, Lj3g3v2576420, Lj0g3v0324599, Lj0g3v0296809, Lj0g3v0329219, Lj0g3v0322509, Lj6g3v2206980, Lj3g3v1393790, Lj1g3v2835980, Lj0g3v0315299, Lj1g3v2636120, Lj0g3v0336089, Lj1g3v0112830, Lj3g3v2666460, Lj5g3v1275060, Lj0g3v0169359, Lj0g3v0339769, Lj0g3v0308289, Lj0g3v0324209, Lj1g3v0261680,
Lj0g3v0321579, Lj2g3v1816230, Lj0g3v0267359, Lj4g3v0484110, Lj0g3v0290129, Lj0g3v0311459, Lj4g3v1635360, Lj0g3v0335379, Lj0g3v0296329, Lj0g3v0289719, Lj0g3v0355409, Lj0g3v0361849, Lj0g3v0297899, Lj2g3v0856540, Lj0g3v0315219, Lj0g3v0358749, Lj6g3v1318460, Lj0g3v0345019, Lj2g3v1022590, Lj1g3v0261660, Lj5g3v1498060, Lj0g3v0320769, Lj2g3v3058520, Lj0g3v0343209, Lj2g3v0855210,
Lj0g3v0344419, Lj0g3v0361189, Lj0g3v0311129, Lj0g3v0337329, Lj6g3v2134250, Lj0g3v0325759, Lj0g3v0323679, Lj0g3v0169349, Lj1g3v4834060, Lj0g3v0351789, Lj0g3v0297359, Lj4g3v2604070, Lj0g3v0300799, Lj0g3v0350889, Lj0g3v0364039, Lj0g3v0318969, Lj0g3v0026859, Lj2g3v2125870, Lj0g3v0293369, Lj0g3v0316189, Lj0g3v0082949, Lj2g3v1292120, Lj0g3v0290299, Lj0g3v0323379, Lj0g3v0356039,
Lj3g3v2309910, Lj1g3v4835170, Lj0g3v0295869, Lj0g3v0312409, Lj0g3v0289389, Lj0g3v0322499, Lj0g3v0288959, Lj0g3v0087269, Lj5g3v2179940, Lj0g3v0295569, Lj0g3v0105349, Lj0g3v0304679, Lj1g3v0234300, Lj0g3v0300639, Lj0g3v0326469, Lj0g3v0303479, Lj4g3v1635370, Lj2g3v1984020, Lj0g3v0296119, Lj0g3v0349839, Lj1g3v0234310, Lj1g3v2139440, Lj0g3v0350899, Lj0g3v0311979, Lj0g3v0024709,
Lj0g3v0331839, Lj0g3v0316999, Lj2g3v0192010, Lj0g3v0336289, Lj0g3v0298059, Lj0g3v0325959, Lj0g3v0358619, Lj0g3v0316859, Lj2g3v3339530, Lj2g3v0777030, Lj1g3v0130080, Lj3g3v1059090, Lj0g3v0340929, Lj0g3v0185229, Lj0g3v0328499, Lj4g3v2604080, Lj0g3v0357359, Lj1g3v1168690, Lj0g3v0311179, Lj0g3v0335019, Lj0g3v0296989, Lj0g3v0342239, Lj3g3v3107600, Lj0g3v0294789, Lj0g3v0332899,
Lj0g3v0301279, Lj0g3v0111099, Lj5g3v2045370, Lj4g3v0484120, Lj0g3v0324969, Lj2g3v2051160, Lj0g3v0290909, Lj1g3v5034920, Lj0g3v0345079, Lj5g3v2113360, Lj1g3v1421330, Lj0g3v0311999, Lj0g3v0339229, Lj0g3v0289239, Lj1g3v4515410, Lj3g3v2478790, Lj1g3v0261690, Lj0g3v0348309, Lj0g3v0258299, Lj0g3v0351709, Lj0g3v0238199, Lj4g3v2139340, Lj5g3v2245920, Lj0g3v0130729, Lj0g3v0262629,
Lj0g3v0036189, Lj0g3v0342299, Lj1g3v2139430, Lj0g3v0327319, Lj0g3v0289169, Lj0g3v0292009, Lj0g3v0307989, Lj0g3v0316199, Lj0g3v0303969, Lj0g3v0324479, Lj0g3v0340949, Lj0g3v0331549, Lj2g3v2877220, Lj0g3v0333629, Lj0g3v0299479, Lj0g3v0341809, Lj6g3v2206990, Lj0g3v0319799, Lj0g3v0345709, Lj0g3v0357789, Lj0g3v0335569, Lj1g3v1147290, Lj0g3v0299609, Lj3g3v2576430, Lj5g3v0470290,
Lj0g3v0291739, Lj0g3v0356909, Lj0g3v0169369, Lj0g3v0336619, Lj4g3v1635350, Lj0g3v0298539, Lj0g3v0164689, Lj5g3v0706550, Lj0g3v0316729, Lj0g3v0305239, Lj0g3v0290139, Lj0g3v0297119, Lj0g3v0340939, Lj1g3v4361120, Lj0g3v0355419, Lj2g3v2184500, Lj0g3v0354439, Lj0g3v0305229, Lj0g3v0207889, Lj4g3v3113910, Lj1g3v1207870, Lj0g3v0304819, Lj2g3v2221850, Lj0g3v0327529, Lj0g3v0331119,
Lj0g3v0330159, Lj0g3v0332269, Lj1g3v0112810, Lj4g3v2963390, Lj0g3v0302309, Lj0g3v0336199, Lj2g3v3303510, Lj0g3v0335899, Lj0g3v0352959, Lj0g3v0338769, Lj0g3v0308759, Lj0g3v0262779, Lj0g3v0102749, Lj0g3v0311869, Lj5g3v2045380, Lj0g3v0324739, Lj0g3v0284749, Lj0g3v0326919, Lj2g3v1509500, Lj0g3v0189219, Lj2g3v2659370, Lj0g3v0359749, Lj0g3v0154969, Lj0g3v0313119, Lj3g3v0012330,
Lj0g3v0331899, Lj0g3v0342159, Lj0g3v0073829, Lj1g3v2143310, Lj0g3v0339249, Lj0g3v0175079, Lj0g3v0294169, Lj0g3v0352459, Lj0g3v0341029, Lj1g3v2139400, Lj1g3v1819820, Lj1g3v3870640, Lj0g3v0337979, Lj2g3v3224520, Lj0g3v0299549, Lj0g3v0349739, Lj0g3v0303489, Lj0g3v0327939, Lj0g3v0322659, Lj0g3v0270429, Lj0g3v0190709, Lj0g3v0309039, Lj0g3v0125989, Lj4g3v1736220, Lj0g3v0310319,
Lj4g3v2433710, Lj0g3v0315329, Lj2g3v1926850, Lj1g3v0112850, Lj0g3v0338529, Lj1g3v3194580, Lj1g3v1798600, Lj3g3v1309570, Lj0g3v0334729, Lj0g3v0322299, Lj4g3v2823330, Lj0g3v0304769, Lj0g3v0322519, Lj0g3v0316849, Lj0g3v0290879, Lj0g3v0280879, Lj0g3v0270419, Lj0g3v0216129, Lj3g3v3360920, Lj0g3v0301559, Lj3g3v0948530, Lj0g3v0055069, Lj2g3v0192050, Lj0g3v0339889, Lj0g3v0291459,
Lj0g3v0299469, Lj0g3v0341139, Lj0g3v0300579, Lj1g3v0246840, Lj6g3v2156560, Lj0g3v0311669, Lj0g3v0340539, Lj0g3v0349629, Lj2g3v1196400, Lj0g3v0318299, Lj0g3v0313389, Lj0g3v0158279, Lj1g3v0318240, Lj0g3v0344069, Lj0g3v0341859, Lj1g3v2264920, Lj2g3v0856550, Lj5g3v2151520, Lj0g3v0357269, Lj0g3v0315489, Lj0g3v0328089, Lj4g3v0217760, Lj0g3v0340829, Lj0g3v0339299, Lj0g3v0298559,
Lj0g3v0339679, Lj0g3v0306639, Lj0g3v0333349, Lj0g3v0332559, Lj0g3v0303439, Lj0g3v0335509, Lj5g3v0279060, Lj6g3v0896440, Lj2g3v2315190, Lj0g3v0289619, Lj3g3v2736200, Lj5g3v1275070, Lj2g3v3209740, Lj4g3v0473700, Lj0g3v0328429, Lj1g3v3716950, Lj4g3v0643890, Lj2g3v2304820, Lj3g3v1953520, Lj0g3v0332169, Lj0g3v0351809, Lj0g3v0350369, Lj0g3v0324859, Lj0g3v0356489, Lj0g3v0108549,
Lj0g3v0304929, Lj2g3v1510840, Lj5g3v1960140, Lj0g3v0134039, Lj0g3v0345799, Lj0g3v0337969, Lj0g3v0350119, Lj0g3v0323499, Lj0g3v0340089, Lj4g3v2139350, Lj0g3v0228199, Lj0g3v0289429, Lj6g3v0898680, Lj0g3v0297309, Lj0g3v0356029, Lj4g3v0336660, Lj4g3v1389270, Lj0g3v0356979, Lj0g3v0328699, Lj3g3v2054380, Lj0g3v0328689, Lj5g3v2045340, Lj0g3v0309569, Lj0g3v0313619, Lj0g3v0354849,
Lj0g3v0339309, Lj0g3v0361459, Lj0g3v0300789, Lj0g3v0036199, Lj0g3v0195069, Lj4g3v1426380, Lj0g3v0289489, Lj1g3v4590760, Lj0g3v0359169, Lj4g3v0473690, Lj1g3v0117780, Lj1g3v0261670, Lj1g3v1798630, Lj0g3v0330429, Lj0g3v0323489, Lj0g3v0297649, Lj0g3v0316379, Lj2g3v1926840, Lj0g3v0335119, Lj0g3v0302259, Lj0g3v0324869, Lj0g3v0352109, Lj0g3v0317149, Lj0g3v0169379, Lj0g3v0009969,
Lj0g3v0139159, Lj0g3v0310919, Lj0g3v0356479, Lj0g3v0301259, Lj0g3v0142749, Lj0g3v0347239, Lj0g3v0299089, Lj1g3v2184170, Lj0g3v0301919, Lj0g3v0164679, Lj2g3v2085500, Lj0g3v0334809, Lj0g3v0117329, Lj6g3v0896580, Lj1g3v1798590, Lj2g3v3084310, Lj5g3v1875230, Lj2g3v2365790, Lj2g3v2925120, Lj0g3v0341599, Lj0g3v0294579, Lj6g3v0920250, Lj6g3v2006250, Lj0g3v0288349, Lj2g3v3246840,
Lj0g3v0308839, Lj2g3v1988720, Lj2g3v1182700, Lj0g3v0103209, Lj0g3v0300199, Lj5g3v1483520, Lj0g3v0238429, Lj0g3v0327739, Lj0g3v0336299, Lj0g3v0324279, Lj3g3v3107590, Lj0g3v0313609, Lj0g3v0306629, Lj2g3v3337730, Lj0g3v0304989
